SSTR5
Organism: Gallus gallus

Ligands in cell-cell communication lists:
- SST1: listed by ConnectomeDB2025; inferred from the human pair; PMID 7908405, 7988476, 9652348
- SST7: listed by ConnectomeDB2025; inferred from the human pair; PMID 9125122, 9650799
- UTS2B: listed by ConnectomeDB2025; inferred from the human pair; PMID 31556942